1,6-anhydro-N-acetylmuramate degradation in Dyella choica

Class: Amino-sugar metabolism. Proteins placed by automatic annotation (unreviewed entries).

Member: anhydro-N-acetylmuramic acid kinase (EC 2.7.1.170). Genes: anmK (EKH80_20445, A0A432M182)
  1,6-anhydro-N-acetyl-beta-muramate + ATP + H2O = N-acetyl-D-muramate 6-phosphate + ADP + H(+) [RHEA:24952]
